Protoporphyrin-IX biosynthesis in Mycolicibacterium hassiacum DSM 44199

Class: Porphyrin-containing compound metabolism. Proteins placed by automatic annotation (unreviewed entries).

Sub-pathway: 5-aminolevulinate from L-glutamyl-tRNA(Glu)
Step 1 of 2: glutamyl-tRNA reductase (EC 1.2.1.70). Genes: hemA (C731_0840, K5BGT7)
  (S)-4-amino-5-oxopentanoate + tRNA(Glu) + NADP(+) = L-glutamyl-tRNA(Glu) + NADPH + H(+) [RHEA:12344]
Step 2 of 2: glutamate-1-semialdehyde 2,1-aminomutase (EC 5.4.3.8). Genes: hemL (C731_0854, K5BHS4)
  (S)-4-amino-5-oxopentanoate = 5-aminolevulinate [RHEA:14265]

Sub-pathway: coproporphyrinogen-III from 5-aminolevulinate
Step 1 of 4: porphobilinogen synthase (EC 4.2.1.24). Genes: C731_0843 (K5BCC7)
  2 5-aminolevulinate = porphobilinogen + 2 H2O + H(+) [RHEA:24064]
Step 4 of 4: uroporphyrinogen decarboxylase (EC 4.1.1.37). Genes: hemE (C731_1914, K5BK31)
  uroporphyrinogen III + 4 H(+) = coproporphyrinogen III + 4 CO2 [RHEA:19865]
